# Fatty acid degradation - Mesorhizobium onobrychidis
KEGG pathway moh00071
Organism: Mesorhizobium onobrychidis (Prokaryotes > Bacteria > Alphaproteobacteria > Mesorhizobium)
Derived from the reference map by orthology, which does not show that the pathway is active here.
Class: Metabolism > Lipid metabolism

## beta-Oxidation (module M00087, partly present)
(1) Palmitoyl-CoA => trans-Hexadec-2-enoyl-CoA. Palmitoyl-CoA + FAD <=> trans-Hexadec-2-enoyl-CoA + FADH2 (R01279, EC 1.3.8.7, 1.3.8.8). Catalysed by acyl-CoA dehydrogenase: IHQ72_01590, IHQ72_31170; long-chain-acyl-CoA dehydrogenase: IHQ72_35275.
(2) trans-Hexadec-2-enoyl-CoA <=> (S)-3-Hydroxyhexadecanoyl-CoA. (S)-3-Hydroxyhexadecanoyl-CoA <=> trans-Hexadec-2-enoyl-CoA + H2O (R04738, EC 4.2.1.17). Catalysed by enoyl-CoA hydratase: IHQ72_35435; 3-hydroxyacyl-CoA dehydrogenase / enoyl-CoA hydratase / 3-hydroxybutyryl-CoA epimerase: IHQ72_35265.
(3) (S)-3-Hydroxyhexadecanoyl-CoA <=> 3-Oxopalmitoyl-CoA. (S)-3-Hydroxyhexadecanoyl-CoA + NAD+ <=> 3-Oxopalmitoyl-CoA + NADH + H+ (R04737, EC 1.1.1.35). Catalysed by 3-hydroxyacyl-CoA dehydrogenase / enoyl-CoA hydratase / 3-hydroxybutyryl-CoA epimerase: IHQ72_35265.
(4) 3-Oxopalmitoyl-CoA <=> Tetradecanoyl-CoA + Acetyl-CoA. Reaction R03991. No gene is listed for this step.
(5) Tetradecanoyl-CoA => trans-Tetradec-2-enoyl-CoA. Tetradecanoyl-CoA + FAD <=> trans-Tetradec-2-enoyl-CoA + FADH2 (R03990, EC 1.3.8.7, 1.3.8.8). Catalysed by acyl-CoA dehydrogenase: IHQ72_01590, IHQ72_31170; long-chain-acyl-CoA dehydrogenase: IHQ72_35275.
(6) trans-Tetradec-2-enoyl-CoA <=> (S)-3-Hydroxytetradecanoyl-CoA. (S)-3-Hydroxytetradecanoyl-CoA <=> trans-Tetradec-2-enoyl-CoA + H2O (R04740, EC 4.2.1.17). Catalysed by enoyl-CoA hydratase: IHQ72_35435; 3-hydroxyacyl-CoA dehydrogenase / enoyl-CoA hydratase / 3-hydroxybutyryl-CoA epimerase: IHQ72_35265.
(7) (S)-3-Hydroxytetradecanoyl-CoA <=> 3-Oxotetradecanoyl-CoA. (S)-3-Hydroxytetradecanoyl-CoA + NAD+ <=> 3-Oxotetradecanoyl-CoA + NADH (R04739, EC 1.1.1.35). Catalysed by 3-hydroxyacyl-CoA dehydrogenase / enoyl-CoA hydratase / 3-hydroxybutyryl-CoA epimerase: IHQ72_35265.
(8) 3-Oxotetradecanoyl-CoA <=> Lauroyl-CoA + Acetyl-CoA. Reaction R03858. No gene is listed for this step.
(9) Lauroyl-CoA => 2-trans-Dodecenoyl-CoA. Lauroyl-CoA + FAD <=> 2-trans-Dodecenoyl-CoA + FADH2 (R03857, EC 1.3.8.7, 1.3.8.8). Catalysed by acyl-CoA dehydrogenase: IHQ72_01590, IHQ72_31170; long-chain-acyl-CoA dehydrogenase: IHQ72_35275.
(10) 2-trans-Dodecenoyl-CoA <=> (S)-3-Hydroxydodecanoyl-CoA. (S)-3-Hydroxydodecanoyl-CoA <=> 2-trans-Dodecenoyl-CoA + H2O (R04170, EC 4.2.1.17). Catalysed by enoyl-CoA hydratase: IHQ72_35435; 3-hydroxyacyl-CoA dehydrogenase / enoyl-CoA hydratase / 3-hydroxybutyryl-CoA epimerase: IHQ72_35265.
(11) (S)-3-Hydroxydodecanoyl-CoA <=> 3-Oxododecanoyl-CoA. (S)-3-Hydroxydodecanoyl-CoA + NAD+ <=> 3-Oxododecanoyl-CoA + NADH + H+ (R04741, EC 1.1.1.35). Catalysed by 3-hydroxyacyl-CoA dehydrogenase / enoyl-CoA hydratase / 3-hydroxybutyryl-CoA epimerase: IHQ72_35265.
(12) 3-Oxododecanoyl-CoA <=> Decanoyl-CoA + Acetyl-CoA. Reaction R04742. No gene is listed for this step.
(13) Decanoyl-CoA => trans-Dec-2-enoyl-CoA. Decanoyl-CoA + FAD <=> trans-Dec-2-enoyl-CoA + FADH2 (R04754, EC 1.3.8.7, 1.3.8.8). Catalysed by acyl-CoA dehydrogenase: IHQ72_01590, IHQ72_31170; long-chain-acyl-CoA dehydrogenase: IHQ72_35275.
(14) trans-Dec-2-enoyl-CoA <=> (S)-Hydroxydecanoyl-CoA. (S)-Hydroxydecanoyl-CoA <=> trans-Dec-2-enoyl-CoA + H2O (R04744, EC 4.2.1.17). Catalysed by enoyl-CoA hydratase: IHQ72_35435; 3-hydroxyacyl-CoA dehydrogenase / enoyl-CoA hydratase / 3-hydroxybutyryl-CoA epimerase: IHQ72_35265.
(15) (S)-Hydroxydecanoyl-CoA <=> 3-Oxodecanoyl-CoA. Reaction R04743. No gene is listed for this step.
(16) 3-Oxodecanoyl-CoA <=> Octanoyl-CoA + Acetyl-CoA. Reaction R03778. No gene is listed for this step.
(17) Octanoyl-CoA => trans-Oct-2-enoyl-CoA. Octanoyl-CoA + FAD <=> trans-Oct-2-enoyl-CoA + FADH2 (R03777, EC 1.3.8.7, 1.3.8.8). Catalysed by acyl-CoA dehydrogenase: IHQ72_01590, IHQ72_31170; long-chain-acyl-CoA dehydrogenase: IHQ72_35275.
(18) trans-Oct-2-enoyl-CoA <=> (S)-3-Hydroxyoctanoyl-CoA. (S)-3-Hydroxyoctanoyl-CoA <=> trans-Oct-2-enoyl-CoA + H2O (R04746, EC 4.2.1.17). Catalysed by enoyl-CoA hydratase: IHQ72_35435; 3-hydroxyacyl-CoA dehydrogenase / enoyl-CoA hydratase / 3-hydroxybutyryl-CoA epimerase: IHQ72_35265.
(19) (S)-3-Hydroxyoctanoyl-CoA <=> 3-Oxooctanoyl-CoA. (S)-3-Hydroxyoctanoyl-CoA + NAD+ <=> 3-Oxooctanoyl-CoA + NADH + H+ (R04745, EC 1.1.1.35). Catalysed by 3-hydroxyacyl-CoA dehydrogenase / enoyl-CoA hydratase / 3-hydroxybutyryl-CoA epimerase: IHQ72_35265.
(20) 3-Oxooctanoyl-CoA <=> Hexanoyl-CoA + Acetyl-CoA. Reaction R04747. No gene is listed for this step.
(21) Hexanoyl-CoA => trans-Hex-2-enoyl-CoA. Hexanoyl-CoA + FAD <=> trans-Hex-2-enoyl-CoA + FADH2 (R04751, EC 1.3.8.7, 1.3.8.8). Catalysed by acyl-CoA dehydrogenase: IHQ72_01590, IHQ72_31170; long-chain-acyl-CoA dehydrogenase: IHQ72_35275.
(22) trans-Hex-2-enoyl-CoA <=> (S)-Hydroxyhexanoyl-CoA. (S)-Hydroxyhexanoyl-CoA <=> trans-Hex-2-enoyl-CoA + H2O (R04749, EC 4.2.1.17). Catalysed by enoyl-CoA hydratase: IHQ72_35435; 3-hydroxyacyl-CoA dehydrogenase / enoyl-CoA hydratase / 3-hydroxybutyryl-CoA epimerase: IHQ72_35265.
(23) (S)-Hydroxyhexanoyl-CoA <=> 3-Oxohexanoyl-CoA. (S)-Hydroxyhexanoyl-CoA + NAD+ <=> 3-Oxohexanoyl-CoA + NADH + H+ (R04748, EC 1.1.1.35). Catalysed by 3-hydroxyacyl-CoA dehydrogenase / enoyl-CoA hydratase / 3-hydroxybutyryl-CoA epimerase: IHQ72_35265.
(24) 3-Oxohexanoyl-CoA <=> Butanoyl-CoA + Acetyl-CoA. Acetyl-CoA + Butanoyl-CoA <=> CoA + 3-Oxohexanoyl-CoA (R01177, EC 2.3.1.9). Catalysed by acetyl-CoA C-acetyltransferase: IHQ72_06220, IHQ72_26655, IHQ72_35270.
(25) Butanoyl-CoA => Crotonoyl-CoA. Butanoyl-CoA + FAD <=> FADH2 + Crotonoyl-CoA (R01175, EC 1.3.8.7). Catalysed by acyl-CoA dehydrogenase: IHQ72_01590, IHQ72_31170.
(26) Crotonoyl-CoA <=> (S)-3-Hydroxybutanoyl-CoA. (S)-3-Hydroxybutanoyl-CoA <=> Crotonoyl-CoA + H2O (R03026, EC 4.2.1.17). Catalysed by enoyl-CoA hydratase: IHQ72_35435; 3-hydroxyacyl-CoA dehydrogenase / enoyl-CoA hydratase / 3-hydroxybutyryl-CoA epimerase: IHQ72_35265.
(27) (S)-3-Hydroxybutanoyl-CoA <=> Acetoacetyl-CoA. (S)-3-Hydroxybutanoyl-CoA + NAD+ <=> Acetoacetyl-CoA + NADH + H+ (R01975, EC 1.1.1.35). Catalysed by 3-hydroxyacyl-CoA dehydrogenase / enoyl-CoA hydratase / 3-hydroxybutyryl-CoA epimerase: IHQ72_35265.
(28) Acetoacetyl-CoA <=> Acetyl-CoA. 2 Acetyl-CoA <=> CoA + Acetoacetyl-CoA (R00238, EC 2.3.1.9). Catalysed by acetyl-CoA C-acetyltransferase: IHQ72_06220, IHQ72_26655, IHQ72_35270.

## Further reactions
  Hexadecanoic acid <=> Palmitoyl-CoA. ATP + Hexadecanoic acid + CoA <=> AMP + Palmitoyl-CoA + Diphosphate (R01280, EC 6.2.1.3). Catalysed by long-chain-fatty-acid---CoA ligase: IHQ72_00440.
  (S)-3-Hydroxybutanoyl-CoA <=> (R)-3-Hydroxybutanoyl-CoA (R03276, EC 5.1.2.3). Catalysed by 3-hydroxyacyl-CoA dehydrogenase / enoyl-CoA hydratase / 3-hydroxybutyryl-CoA epimerase: IHQ72_35265.
  Acyl-carrier protein + Long-chain fatty acid <=> Long-chain acyl-[acyl-carrier protein]. ATP + Long-chain fatty acid + Acyl-carrier protein <=> AMP + Diphosphate + Long-chain acyl-[acyl-carrier protein] (R01406, EC 6.2.1.20). Catalysed by acyl-[acyl-carrier-protein]-phospholipid O-acyltransferase / long-chain-fatty-acid--[acyl-carrier-protein] ligase: IHQ72_25940.
  Glutaryl-CoA => Crotonoyl-CoA. Glutaryl-CoA + FAD <=> FADH2 + Crotonoyl-CoA + CO2 (R02487, EC 1.3.8.6). Catalysed by glutaryl-CoA dehydrogenase: IHQ72_10535.
  Primary alcohol <=> Aldehyde. Primary alcohol + NAD+ <=> Aldehyde + NADH + H+ (R00623, EC 1.1.1.1). Catalysed by S-(hydroxymethyl)glutathione dehydrogenase / alcohol dehydrogenase: IHQ72_19760; alcohol dehydrogenase, propanol-preferring: IHQ72_18565.
  Aldehyde <=> Fatty acid. Aldehyde + NAD+ + H2O <=> Fatty acid + NADH + H+ (R00631, EC 1.2.1.3). Catalysed by aldehyde dehydrogenase (NAD+): IHQ72_03005, IHQ72_21195, IHQ72_30235, IHQ72_30515.
  Oxidized rubredoxin => Reduced rubredoxin. 2 Reduced rubredoxin + NAD+ + H+ <=> 2 Oxidized rubredoxin + NADH (R02000, EC 1.18.1.3). Catalysed by 3-phenylpropionate/trans-cinnamate dioxygenase ferredoxin reductase component: IHQ72_00215, IHQ72_01900, IHQ72_31380.

## Modules complete in this genome
  beta-Oxidation, acyl-CoA synthesis (M00086)
